Proline degradation

Organism: Fraxinus excelsior (European ash)
Source: Plant Reactome R-FEX-1119337; GO: L-proline catabolic process (GO:0006562)

Inferred computationally, by protein orthology, from the curated rice pathway; names of forms and residue numbers follow that pathway's proteins.

Part of: Amino acid catabolism

Steps in order:

Reaction 1: Proline dehydrogenase
Inputs: FAD + L-Pro
Outputs: FADH2 + 1PYR-5COOH
Location: mitochondrial matrix
Catalyst: FRAEX38873_v2_000370120, proline dehydrogenase activity (EC 1.5.5.2)
Where:
  L-Pro = L-proline zwitterion
  1PYR-5COOH = (S)-1-pyrroline-5-carboxylate
Leads to: step 2

Reaction 2: 1-pyrroline-5-carboxylate dehydrogenase
Inputs: H2O + 1PYR-5COOH [mitochondrial matrix] + NAD+ [mitochondrial matrix]
Outputs: NADH [mitochondrial matrix] + L-Glu [mitochondrial matrix]
Catalyst: Aldehyde dehydrogenase [mitochondrial matrix], L-glutamate gamma-semialdehyde dehydrogenase (NAD+) activity (EC 1.2.1.88)
Where:
  L-Glu = L-glutamate(1-)
  Aldehyde dehydrogenase = any of FRAEX38873_v2_000233260, FRAEX38873_v2_000033130, FRAEX38873_v2_000245690

Members (4): FRAEX38873_v2_000033130, FRAEX38873_v2_000233260, FRAEX38873_v2_000245690, FRAEX38873_v2_000370120